Ethanolamine degradation in Leptospira fluminis

Class: Amine and polyamine degradation. Proteins placed by automatic annotation (unreviewed entries).

Member: ethanolamine ammonia-lyase (EC 4.3.1.7). Genes: eutB (EHO61_02750, A0A4R9GRL2), eutC (EHO61_02745, A0A4R9GS24)
  ethanolamine = acetaldehyde + NH4(+) [RHEA:15313]
